AMP biosynthesis via de novo pathway in Drosophila pseudoobscura pseudoobscura

Class: Purine metabolism. Proteins placed by automatic annotation (unreviewed entries).

Sub-pathway: AMP from IMP
Step 2 of 2: adenylosuccinate lyase (EC 4.3.2.2). Genes: Adsl (A0A6I8W9J1)
  N(6)-(1,2-dicarboxyethyl)-AMP = fumarate + AMP [RHEA:16853]
  (2S)-2-[5-amino-1-(5-phospho-beta-D-ribosyl)imidazole-4-carboxamido]succinate = 5-amino-1-(5-phospho-beta-D-ribosyl)imidazole-4-carboxamide + fumarate [RHEA:23920]
